Organism: Calamus simplicifolius
Source: MapMan bin assignment (PLAZA 5.0)

Genes assigned to this bin (31):
CALSI_Maker00000900 CALSI_Maker00001067 CALSI_Maker00005869 CALSI_Maker00011517 CALSI_Maker00012772 CALSI_Maker00015950 CALSI_Maker00018173 CALSI_Maker00020006 CALSI_Maker00020041 CALSI_Maker00023976 CALSI_Maker00025321 CALSI_Maker00026868 CALSI_Maker00028448 CALSI_Maker00031792 CALSI_Maker00032292 CALSI_Maker00032309 CALSI_Maker00033004 CALSI_Maker00033492 CALSI_Maker00037257 CALSI_Maker00037272 CALSI_Maker00037826 CALSI_Maker00038164 CALSI_Maker00040013 CALSI_Maker00040948 CALSI_Maker00042014
CALSI_Maker00042631 CALSI_Maker00044404 CALSI_Maker00047599 CALSI_Maker00048649 CALSI_Maker00050436 CALSI_Maker00051082

MapMan bin: Protein modification > phosphorylation > CAMK protein kinase superfamily > SNF1-related protein kinase (SnRK3)
Identifier: 18.4.5.3
Parent bin: Protein modification > phosphorylation > CAMK protein kinase superfamily
